# Glycerophospholipid metabolism - Thiorhodovibrio frisius
KEGG pathway tfri00564
Organism: Thiorhodovibrio frisius (Prokaryotes > Bacteria > other Gammaproteobacteria > Thiorhodovibrio)
The steps and any description are KEGG's general ones. This genome's genes are matched to them by orthology.
Only part of this genome's gene assignments is listed here.
Class: Metabolism > Lipid metabolism

## Phosphatidylethanolamine (PE) biosynthesis, PA => PS => PE (module M00093, complete in this genome)
1) Phosphatidate => CDP-diacylglycerol. CTP + Phosphatidate <=> Diphosphate + CDP-diacylglycerol (R01799, EC 2.7.7.41). Catalysed by phosphatidate cytidylyltransferase: cdsA_1 (Thiofri_00772), cdsA_2 (Thiofri_02162).
2) CDP-diacylglycerol => Phosphatidylserine. Reaction R01800.
3) Phosphatidylserine => Phosphatidylethanolamine. Phosphatidylserine <=> Phosphatidylethanolamine + CO2 (R02055, EC 4.1.1.65). Catalysed by phosphatidylserine decarboxylase: psd (Thiofri_01519).

## Further reactions
Phosphatidylcholine => Phosphatidate. Phosphatidylcholine + H2O <=> Phosphatidate + Choline (R01310, EC 3.1.4.4). Catalysed by phospholipase D1/2: ydjZ (Thiofri_04908).
1,2-Diacyl-sn-glycerol => Phosphatidate. ATP + 1,2-Diacyl-sn-glycerol <=> ADP + Phosphatidate (R02240, EC 2.7.1.107). Catalysed by diacylglycerol kinase (ATP): dgkA (Thiofri_02061).
Diacylglycerylhomoserine => Diacylglyceryl-N,N,N-trimethylhomoserine. Diacylglycerylhomoserine + 3 S-Adenosyl-L-methionine <=> Diacylglyceryl-N,N,N-trimethylhomoserine + 3 S-Adenosyl-L-homocysteine (R09073). Catalysed by S-adenosylmethionine-diacylgycerolhomoserine-N-methlytransferase: ubiE_1 (Thiofri_01062).
sn-Glycero-3-phosphocholine => sn-Glycerol 3-phosphate + Choline. sn-Glycero-3-phosphocholine + H2O <=> Choline + sn-Glycerol 3-phosphate (R01030, EC 3.1.4.46). Catalysed by glycerophosphoryl diester phosphodiesterase: glpQ1 (Thiofri_02959).
sn-Glycerol 3-phosphate <=> Glycerone phosphate. sn-Glycerol 3-phosphate + NAD+ <=> Glycerone phosphate + NADH + H+ (R00842, EC 1.1.1.94). Catalysed by glycerol-3-phosphate dehydrogenase (NAD(P)+): gpsA (Thiofri_04598).
sn-Glycerol 3-phosphate <=> Glycerone phosphate. sn-Glycerol 3-phosphate + NADP+ <=> Glycerone phosphate + NADPH + H+ (R00844, EC 1.1.1.94). Catalysed by glycerol-3-phosphate dehydrogenase (NAD(P)+): gpsA.
sn-Glycerol 3-phosphate <=> Glycerone phosphate. sn-Glycerol 3-phosphate + FAD <=> Glycerone phosphate + FADH2 (R00848, EC 1.1.5.3). Catalysed by glycerol-3-phosphate dehydrogenase: glpD (Thiofri_02604).
sn-Glycerol 3-phosphate => 1-Acyl-sn-glycerol 3-phosphate. Acyl phosphate + sn-Glycerol 3-phosphate <=> 1-Acyl-sn-glycerol 3-phosphate + Orthophosphate (R12241, EC 2.3.1.275). Catalysed by acyl phosphate:glycerol-3-phosphate acyltransferase: plsY (Thiofri_02399).
Phosphatidylethanolamine => Phosphatidate. Phosphatidylethanolamine + H2O <=> Ethanolamine + Phosphatidate (R02051, EC 3.1.4.4). Catalysed by phospholipase D1/2: ydjZ.
sn-Glycero-3-phosphoethanolamine => Ethanolamine + sn-Glycerol 3-phosphate. sn-Glycero-3-phosphoethanolamine + H2O <=> Ethanolamine + sn-Glycerol 3-phosphate (R01470, EC 3.1.4.46). Catalysed by glycerophosphoryl diester phosphodiesterase: glpQ1.
2-Acyl-sn-glycero-3-phosphoethanolamine => Phosphatidylethanolamine. Acyl-[acyl-carrier protein] + 2-Acyl-sn-glycero-3-phosphoethanolamine <=> Acyl-carrier protein + Phosphatidylethanolamine (R04864, EC 2.3.1.40). Catalysed by acyl-[acyl-carrier-protein]-phospholipid O-acyltransferase / long-chain-fatty-acid--[acyl-carrier-protein] ligase: aas (Thiofri_02611).
CDP-diacylglycerol => Phosphatidylglycerophosphate. CDP-diacylglycerol + sn-Glycerol 3-phosphate <=> CMP + Phosphatidylglycerophosphate (R01801, EC 2.7.8.5). Catalysed by CDP-diacylglycerol---glycerol-3-phosphate 3-phosphatidyltransferase: pgsA (Thiofri_02115).
Phosphatidylglycerol => Cardiolipin. 2 Phosphatidylglycerol <=> Cardiolipin + Glycerol (R07390, EC 2.7.8.-). Catalysed by cardiolipin synthase A/B: clsA (Thiofri_04298), cls (Thiofri_04990).

## Modules complete in this genome
Phosphatidylethanolamine (PE) biosynthesis, PA => PS => PE (M00093)
